Pectin degradation in Indolivaga macrotermitis

Class: Glycan metabolism. Proteins placed by automatic annotation (unreviewed entries).

Sub-pathway: 2-dehydro-3-deoxy-D-gluconate from pectin
Step 1 of 5: pectinesterase (EC 3.1.1.11). Genes: SAMN05444362_11426 (A0A1M5GIL2)
  [(1->4)-alpha-D-galacturonosyl methyl ester](n) + n H2O = [(1->4)-alpha-D-galacturonosyl](n) + n methanol + n H(+) [RHEA:22380]
Step 4 of 5: 5-dehydro-4-deoxy-D-glucuronate isomerase (EC 5.3.1.17). Genes: kduI (SAMN05444362_102367, A0A1M4X079)
  5-dehydro-4-deoxy-D-glucuronate = 3-deoxy-D-glycero-2,5-hexodiulosonate [RHEA:23896]
